Adenosylcobalamin biosynthesis in Micromonospora viridifaciens

Class: Cofactor biosynthesis. Proteins placed by automatic annotation (unreviewed entries).

Sub-pathway: adenosylcobalamin from cob(II)yrinate a,c-diamide
Step 2 of 7: corrinoid adenosyltransferase (EC 2.5.1.17). Genes: GA0074695_1417 (A0A1C4VFC1)
  2 cob(II)yrinate a,c diamide + reduced [electron-transfer flavoprotein] + 2 ATP = 2 adenosylcob(III)yrinate a,c-diamide + 2 triphosphate + oxidized [electron-transfer flavoprotein] + 3 H(+) [RHEA:11528]
  2 cob(II)alamin + reduced [electron-transfer flavoprotein] + 2 ATP = 2 adenosylcob(III)alamin + 2 triphosphate + oxidized [electron-transfer flavoprotein] + 3 H(+) [RHEA:28671]
Step 5 of 7: adenosylcobinamide-phosphate guanylyltransferase (EC 2.7.7.62); adenosylcobinamide kinase (EC 2.7.1.156). Genes: GA0074695_1930 (A0A1C4VYG8)
  adenosylcob(III)inamide phosphate + GTP + H(+) = adenosylcob(III)inamide-GDP + diphosphate [RHEA:22712]
  adenosylcob(III)inamide + ATP = adenosylcob(III)inamide phosphate + ADP + H(+) [RHEA:15769]
  adenosylcob(III)inamide + GTP = adenosylcob(III)inamide phosphate + GDP + H(+) [RHEA:15765]
Step 7 of 7: adenosylcobinamide-GDP ribazoletransferase (EC 2.7.8.26). Genes: cobS (GA0074695_1929, A0A1C4VYF8)
  alpha-ribazole 5'-phosphate + adenosylcob(III)inamide-GDP = adenosylcob(III)alamin 5'-phosphate + GMP + H(+) [RHEA:23560]
  alpha-ribazole + adenosylcob(III)inamide-GDP = adenosylcob(III)alamin + GMP + H(+) [RHEA:16049]

Not placed at a step:
Other members. Genes: cobD (GA0074695_1544, A0A1C4VK23), cobQ (GA0074695_1545, A0A1C4VKR0)
